EMBL GEMs Bacillus wakoensis JCM 9140: Methylglyoxal Metabolism
Organism: Bacillus wakoensis JCM 9140
5 reactions and 8 genes.
The model file names no subsystems; reactions are grouped by the subsystem or pathway that their identifiers have in BiGG, VMH, KEGG or MetaCyc, so a group may be only a fragment of its pathway.

reaction | equation | compartment | EC | gene rule | PMID
Methylglyoxal synthase | Dihydroxyacetone phosphate → Methylglyoxal + Phosphate | cytosol | 4.2.3.3 | WP_034742932.1 or WP_081727576.1 (can also be spontaneous) | -
Aldose reductase (methylglyoxal) | H+ + Methylglyoxal + Nicotinamide adenine dinucleotide phosphate - reduced → Acetol + Nicotinamide adenine dinucleotide phosphate | cytosol | 1.1.1.- | WP_034742568.1 or WP_034750386.1 | -
D-Lactaldehyde:NAD+ 1-oxidoreductase | H+ + Methylglyoxal + Nicotinamide adenine dinucleotide - reduced → D-Lactaldehyde + Nicotinamide adenine dinucleotide | cytosol | 1.1.1.79 | WP_052002098.1 | -
Lactoylglutathione lyase | Reduced glutathione + Methylglyoxal → (R)-S-Lactoylglutathione | cytosol | 4.4.1.5 | WP_034750167.1 | -
Hydroxyacylglutathione hydrolase | H2O + (R)-S-Lactoylglutathione → Reduced glutathione + H+ + D-Lactate | cytosol | 3.1.2.6 | WP_034746559.1 or WP_034751216.1 | -

Genes: WP_034742568.1, WP_034750386.1, WP_034746559.1, WP_034751216.1, WP_052002098.1, WP_034750167.1, WP_034742932.1, WP_081727576.1